Organism: Aquilegia oxysepala
Source: MapMan bin assignment (PLAZA 5.0)

Genes assigned to this bin (1):
- Aqoxy1G00791

MapMan bin: Cell cycle organisation > DNA replication > initiation > GINS DNA replication fork maintenance complex > component PSF1
Identifier: 13.2.2.5.1
Parent bin: Cell cycle organisation > DNA replication > initiation > GINS DNA replication fork maintenance complex
